Fe-Mo cofactor biosynthesis in Ideonella dechloratans

Class: Cofactor biosynthesis. Proteins placed by automatic annotation (unreviewed entries).

Other members. Genes: nifB (F7Q92_09035, A0A643FCW6), nifE (F7Q92_03895, A0A643FF48), nifN (F7Q92_03905, A0A643FI91)
